# Pentose phosphate pathway - Brasilonema octagenarum
KEGG pathway box00030
Organism: Brasilonema octagenarum (Prokaryotes > Bacteria > Cyanobacteriota > Brasilonema)
The steps and any description are KEGG's general ones. This genome's genes are matched to them by orthology.
Only part of this genome's gene assignments is listed here.
Class: Metabolism > Carbohydrate metabolism

[Reactions]
- D-Glucono-1,5-lactone 6-phosphate => 6-Phospho-D-gluconate. D-Glucono-1,5-lactone 6-phosphate + H2O <=> 6-Phospho-D-gluconate (R02035, EC 3.1.1.31). Catalysed by 6-phosphogluconolactonase: pgl (DP113_01545), pgl (DP113_29440).
- D-Ribose 5-phosphate + D-Xylulose 5-phosphate <=> Sedoheptulose 7-phosphate + D-Glyceraldehyde 3-phosphate. Sedoheptulose 7-phosphate + D-Glyceraldehyde 3-phosphate <=> D-Ribose 5-phosphate + D-Xylulose 5-phosphate (R01641, EC 2.2.1.1). Catalysed by transketolase: tkt (DP113_01580), tkt (DP113_26765).
- D-Erythrose 4-phosphate + D-Xylulose 5-phosphate <=> D-Fructose 6-phosphate + D-Glyceraldehyde 3-phosphate. D-Fructose 6-phosphate + D-Glyceraldehyde 3-phosphate <=> D-Erythrose 4-phosphate + D-Xylulose 5-phosphate (R01067, EC 2.2.1.1). Catalysed by transketolase: tkt.
- D-Fructose 1,6-bisphosphate <=> D-Glyceraldehyde 3-phosphate. D-Fructose 1,6-bisphosphate <=> Glycerone phosphate + D-Glyceraldehyde 3-phosphate (R01068, EC 4.1.2.13). Catalysed by fructose-bisphosphate aldolase, class II: fba (DP113_06525).
- D-Fructose 1,6-bisphosphate => D-Fructose 6-phosphate. D-Fructose 1,6-bisphosphate + H2O <=> D-Fructose 6-phosphate + Orthophosphate (R00762, EC 3.1.3.11). Catalysed by fructose-1,6-bisphosphatase II / sedoheptulose-1,7-bisphosphatase: glpX (DP113_06635).
- D-Glucono-1,5-lactone => D-Gluconic acid. D-Glucono-1,5-lactone + H2O <=> D-Gluconic acid (R01519, EC 3.1.1.17). Catalysed by gluconolactonase: DP113_27700.
- D-Ribose <=> D-Ribose 5-phosphate. ATP + D-Ribose <=> ADP + D-Ribose 5-phosphate (R01051, EC 2.7.1.15). Catalysed by ribokinase: rbsK (DP113_23435).
- 2-Deoxy-D-ribose 5-phosphate <=> D-Glyceraldehyde 3-phosphate. 2-Deoxy-D-ribose 5-phosphate <=> D-Glyceraldehyde 3-phosphate + Acetaldehyde (R01066, EC 4.1.2.4). Catalysed by deoxyribose-phosphate aldolase: deoC (DP113_23865).
- Deoxyribose <=> 2-Deoxy-D-ribose 5-phosphate. 2-Deoxy-D-ribose 5-phosphate + ADP <=> Deoxyribose + ATP (R02750, EC 2.7.1.15). Catalysed by ribokinase: rbsK.

[Modules complete in this genome]
- Pentose phosphate pathway, non-oxidative phase, fructose-6P => ribose-5P (M00007)
